Metabolic network rhea_NEIG1 of Neisseria gonorrhoeae (strain ATCC 700825 / FA 1090): one group of reactions.

- succinate--CoA ligase (ADP-forming): succinyl-CoA + ADP + phosphate <=> CoA + ATP + succinate [generic compartment 1]. Genes: NGO0913
- succinate--CoA ligase (GDP-forming): GDP + succinyl-CoA + phosphate <=> GTP + CoA + succinate [generic compartment 1]. Genes: NGO0913

Group: Ligases: forming carbon-sulfur bonds (EC 6.2)
